Glycine biosynthesis in Planotetraspora phitsanulokensis

Class: Amino-acid biosynthesis. Proteins placed by automatic annotation (unreviewed entries).

Sub-pathway: glycine from L-serine
Step 1 of 1: glycine hydroxymethyltransferase (EC 2.1.2.1). Genes: glyA_2 (Pph01_34010, A0A8J3U4E2), glyA (Pph01_36440, A0A8J3U825), glyA_1 (Pph01_26270, A0A8J3XED8)
  (6R)-5,10-methylene-5,6,7,8-tetrahydrofolate + glycine + H2O = (6S)-5,6,7,8-tetrahydrofolate + L-serine [RHEA:15481]
